Lysine biosynthesis - Botrytis cinerea (gray mold)
KEGG pathway bfu00300
Organism: Botrytis cinerea (gray mold) (Eukaryotes > Fungi > Ascomycetes > Leotiomycetes)
Projected from a reference pathway through KEGG orthologs, so not all of it need apply to this organism.
Class: Metabolism > Amino acid metabolism

## Lysine biosynthesis, AAA pathway, 2-oxoglutarate => 2-aminoadipate => lysine (module M00030, complete in this genome)
(1) 2-Oxoglutarate + Acetyl-CoA => (R)-2-Hydroxybutane-1,2,4-tricarboxylate. Acetyl-CoA + H2O + 2-Oxoglutarate <=> (R)-2-Hydroxybutane-1,2,4-tricarboxylate + CoA (R00271, EC 2.3.3.14). Catalysed by homocitrate synthase: BCIN_14g05400.
(2) (R)-2-Hydroxybutane-1,2,4-tricarboxylate <=> (Z)-But-1-ene-1,2,4-tricarboxylate. (R)-2-Hydroxybutane-1,2,4-tricarboxylate <=> (Z)-But-1-ene-1,2,4-tricarboxylate + H2O (R03444, EC 4.2.1.-). Catalysed by homoaconitase: Bcaco2 (BCIN_04g04360).
(3) (Z)-But-1-ene-1,2,4-tricarboxylate <=> Homoisocitrate. Homoisocitrate <=> (Z)-But-1-ene-1,2,4-tricarboxylate + H2O (R04371, EC 4.2.1.36). Catalysed by homoaconitate hydratase: Bclys4 (BCIN_14g00430).
(4) Homoisocitrate <=> 2-Oxoadipate. Homoisocitrate + NAD+ <=> 2-Oxoadipate + CO2 + NADH + H+ (R01934, EC 1.1.1.87). Catalysed by homoisocitrate dehydrogenase: BCIN_06g02300.
(5) 2-Oxoadipate <=> L-2-Aminoadipate. L-2-Aminoadipate + 2-Oxoglutarate <=> 2-Oxoadipate + L-Glutamate (R01939, EC 2.6.1.39). Catalysed by aromatic amino acid aminotransferase I / 2-aminoadipate transaminase: Bcaro8 (BCIN_07g04780).
(6) L-2-Aminoadipate => L-2-Aminoadipate adenylate. L-2-Aminoadipate + ATP <=> L-2-Aminoadipate adenylate + Diphosphate (R03098, EC 1.2.1.95). Catalysed by L-2-aminoadipate reductase: Bclys2 (BCIN_04g00140).
(7) L-2-Aminoadipate adenylate => alpha-Aminoadipoyl-S-acyl enzyme. L-2-Aminoadipate adenylate + Holo-Lys2 <=> alpha-Aminoadipoyl-S-acyl enzyme + AMP (R04863, EC 1.2.1.95). Catalysed by L-2-aminoadipate reductase: Bclys2.
(8) alpha-Aminoadipoyl-S-acyl enzyme => L-2-Aminoadipate 6-semialdehyde. alpha-Aminoadipoyl-S-acyl enzyme + NADPH + H+ <=> L-2-Aminoadipate 6-semialdehyde + Holo-Lys2 + NADP+ (R04390, EC 1.2.1.95). Catalysed by L-2-aminoadipate reductase: Bclys2.
(9) L-2-Aminoadipate 6-semialdehyde <=> N6-(L-1,3-Dicarboxypropyl)-L-lysine. N6-(L-1,3-Dicarboxypropyl)-L-lysine + NADP+ + H2O <=> L-Glutamate + L-2-Aminoadipate 6-semialdehyde + NADPH + H+ (R02315, EC 1.5.1.10). Catalysed by saccharopine dehydrogenase (NADP+, L-glutamate forming): Bclys9 (BCIN_03g09280).
(10) N6-(L-1,3-Dicarboxypropyl)-L-lysine <=> L-Lysine. N6-(L-1,3-Dicarboxypropyl)-L-lysine + NAD+ + H2O <=> L-Lysine + 2-Oxoglutarate + NADH + H+ (R00715, EC 1.5.1.7). Catalysed by saccharopine dehydrogenase (NAD+, L-lysine forming): Bclys1 (BCIN_05g04270).

## Further reactions
- L-Aspartate => 4-Phospho-L-aspartate. ATP + L-Aspartate <=> ADP + 4-Phospho-L-aspartate (R00480, EC 2.7.2.4). Catalysed by aspartate kinase: Bchom3 (BCIN_03g02350).
- 4-Phospho-L-aspartate => L-Aspartate 4-semialdehyde. L-Aspartate 4-semialdehyde + Orthophosphate + NADP+ <=> 4-Phospho-L-aspartate + NADPH + H+ (R02291, EC 1.2.1.11). Catalysed by aspartate-semialdehyde dehydrogenase: Bchom2 (BCIN_01g01820).
- L-Homoserine <=> L-Aspartate 4-semialdehyde. L-Homoserine + NAD+ <=> L-Aspartate 4-semialdehyde + NADH + H+ (R01773, EC 1.1.1.3). Catalysed by homoserine dehydrogenase: Bchom6 (BCIN_11g00440).
- L-Homoserine <=> L-Aspartate 4-semialdehyde. L-Homoserine + NADP+ <=> L-Aspartate 4-semialdehyde + NADPH + H+ (R01775, EC 1.1.1.3). Catalysed by homoserine dehydrogenase: Bchom6.

## Modules complete in this genome
- Lysine biosynthesis, AAA pathway, 2-oxoglutarate => 2-aminoadipate => lysine (M00030)
- Lysine biosynthesis, 2-oxoglutarate => 2-oxoadipate (M00433)
